A KEGG organism pathway
Organism: Blastococcus sp. PRF04-17 (Prokaryotes > Bacteria > Actinomycetota > Blastococcus)
Genes are placed on KEGG's reference pathway by orthology. The organism may not use every step.

## Genes
  MVA48_03300: phospholipase D-like domain-containing protein [K01115; EC 3.1.4.4]

The pathway described above: Endocytosis - Blastococcus sp. PRF04-17
KEGG pathway blap04144
Class: Cellular Processes > Transport and catabolism
